A KEGG organism pathway
Organism: Corynebacterium provencense (Prokaryotes > Bacteria > Actinomycetota > Corynebacterium)
The steps and any description are KEGG's general ones. This genome's genes are matched to them by orthology.

Reactions:
  D-Glucose 1-phosphate => UDP-glucose. UTP + D-Glucose 1-phosphate <=> Diphosphate + UDP-glucose (R00289, EC 2.7.7.9). Catalysed by UTP--glucose-1-phosphate uridylyltransferase: gtaB (Csp1_08630).
  D-Glucose => D-Glucose 6-phosphate. ATP + D-Glucose <=> ADP + D-Glucose 6-phosphate (R00299, EC 2.7.1.2). Catalysed by glucokinase: glkA (Csp1_16720).
  alpha,alpha-Trehalose => D-Glucose + beta-D-Glucose 1-phosphate. alpha,alpha-Trehalose + Orthophosphate <=> D-Glucose + beta-D-Glucose 1-phosphate (R02727, EC 2.4.1.64). Catalysed by alpha,alpha-trehalose phosphorylase: treP (Csp1_05000).
  D-Glucose 6-phosphate <=> D-Fructose 6-phosphate (R00771, EC 5.3.1.9). Catalysed by glucose-6-phosphate isomerase: pgi (Csp1_20520).
  UDP-glucose + D-Glucose 6-phosphate => alpha,alpha'-Trehalose 6-phosphate. UDP-glucose + alpha-D-Glucose 6-phosphate <=> UDP + alpha,alpha'-Trehalose 6-phosphate (R02737, EC 2.4.1.15). Catalysed by trehalose 6-phosphate synthase: otsA (Csp1_22200).
  alpha,alpha'-Trehalose 6-phosphate => alpha,alpha-Trehalose. alpha,alpha'-Trehalose 6-phosphate + H2O <=> alpha,alpha-Trehalose + Orthophosphate (R02778, EC 3.1.3.12). Catalysed by trehalose 6-phosphate phosphatase: otsB (Csp1_22220).
  alpha,alpha-Trehalose => alpha,alpha'-Trehalose 6-phosphate. alpha,alpha-Trehalose + Protein N(pi)-phospho-L-histidine <=> alpha,alpha'-Trehalose 6-phosphate + Protein histidine (R02780, EC 2.7.1.201). Catalysed by sugar PTS system EIIA component: bglF (Csp1_23610).
  Cellobiose => D-Glucose. Cellobiose + H2O <=> 2 D-Glucose (R00306, EC 3.2.1.21). Catalysed by beta-glucosidase: bglB (Csp1_26160).
  Cellodextrin => Cellobiose + D-Glucose. Cellodextrin + (n-2) H2O <=> (n-2) D-Glucose + Cellobiose (R02887, EC 3.2.1.21). Catalysed by beta-glucosidase: bglB.
  Maltose => D-Glucose. Maltose + H2O <=> 2 D-Glucose (R00028, EC 3.2.1.20). Catalysed by alpha-glucosidase: malL (Csp1_20440).
  Maltose => Maltose 6'-phosphate. Protein N(pi)-phospho-L-histidine + Maltose <=> Protein histidine + Maltose 6'-phosphate (R04111, EC 2.7.1.208). Catalysed by sugar PTS system EIIA component: bglF.
  Sucrose => D-Glucose + D-Fructose. Sucrose + H2O <=> D-Fructose + D-Glucose (R00801, EC 3.2.1.20, 3.2.1.26). Catalysed by alpha-glucosidase: malL; beta-fructofuranosidase: Csp1_09990.
  Sucrose 6-phosphate => D-Fructose + D-Glucose 6-phosphate. Sucrose 6-phosphate + H2O <=> D-Fructose + D-Glucose 6-phosphate (R03921, EC 3.2.1.26). Catalysed by beta-fructofuranosidase: Csp1_09990.
  beta-D-Glucoside => D-Glucose. beta-D-Glucoside + H2O <=> D-Glucose + ROH (R03527, EC 3.2.1.21). Catalysed by beta-glucosidase: bglB.

Name of this pathway: Starch and sucrose metabolism - Corynebacterium provencense
KEGG pathway cpre00500
Class: Metabolism > Carbohydrate metabolism
